Gluconeogenesis in Cetobacterium somerae ATCC BAA-474

Class: Carbohydrate biosynthesis. Proteins placed by automatic annotation (unreviewed entries).

Member: fructose-bisphosphatase (EC 3.1.3.11). Genes: fbp (HMPREF0202_01465, U7VAF5)
  beta-D-fructose 1,6-bisphosphate + H2O = beta-D-fructose 6-phosphate + phosphate [RHEA:11064]
Member: glucose-6-phosphate isomerase (EC 5.3.1.9). Genes: pgi (HMPREF0202_00972, U7VD94)
  alpha-D-glucose 6-phosphate = beta-D-fructose 6-phosphate [RHEA:11816]
Member: triose-phosphate isomerase (EC 5.3.1.1). Genes: tpiA (HMPREF0202_02163, U7V8S4)
  D-glyceraldehyde 3-phosphate = dihydroxyacetone phosphate [RHEA:18585]
